Arginine biosynthesis - Crotalus tigris (Tiger rattlesnake)
KEGG pathway ctig00220
Organism: Crotalus tigris (Tiger rattlesnake) (Eukaryotes > Animals > Reptiles > Squamata)
Genes are placed on KEGG's reference pathway by orthology. The organism may not use every step.
Class: Metabolism > Amino acid metabolism

Urea cycle (module M00029, complete in this genome):
1) Ammonia => Carbamoyl phosphate. 2 ATP + Ammonia + CO2 + H2O <=> 2 ADP + Orthophosphate + Carbamoyl phosphate (R00149, EC 6.3.4.16). Catalysed by carbamoyl-phosphate synthase (ammonia): CPS1 (120312340).
2) Carbamoyl phosphate + L-Ornithine => L-Citrulline. Carbamoyl phosphate + L-Ornithine <=> Orthophosphate + L-Citrulline (R01398, EC 2.1.3.3). Catalysed by ornithine carbamoyltransferase: OTC (120307388).
3) L-Citrulline + L-Aspartate => N-(L-Arginino)succinate. ATP + L-Citrulline + L-Aspartate <=> AMP + Diphosphate + N-(L-Arginino)succinate (R01954, EC 6.3.4.5). Catalysed by argininosuccinate synthase: ASS1 (120308712).
4) N-(L-Arginino)succinate => L-Arginine + Fumarate. N-(L-Arginino)succinate <=> Fumarate + L-Arginine (R01086, EC 4.3.2.1). Catalysed by argininosuccinate lyase: ASL (120309090).
5) L-Arginine => L-Ornithine + Urea. L-Arginine + H2O <=> L-Ornithine + Urea (R00551, EC 3.5.3.1). Catalysed by arginase: ARG2 (120300628).

Ornithine-ammonia cycle (module M00978, partly present):
1) Ammonia => L-Glutamine. ATP + L-Glutamate + Ammonia <=> ADP + Orthophosphate + L-Glutamine (R00253, EC 6.3.1.2). Catalysed by glutamine synthetase: GLUL (120305373), 120300738.
2) L-Glutamine => Carbamoyl phosphate. 2 ATP + L-Glutamine + HCO3- + H2O <=> 2 ADP + Orthophosphate + L-Glutamate + Carbamoyl phosphate (R00575, EC 6.3.5.5). Catalysed by carbamoyl-phosphate synthase / aspartate carbamoyltransferase / dihydroorotase: CAD (120309166).
3) Carbamoyl phosphate => L-Citrulline. Reaction R01398 (OTC), as in step 2 of module M00029.
4) L-Citrulline => N-(L-Arginino)succinate. Reaction R01954 (ASS1), as in step 3 of module M00029.
5) N-(L-Arginino)succinate => L-Arginine. Reaction R01086 (ASL), as in step 4 of module M00029.
6) L-Arginine => CO2 + Ammonia. Reaction R13308. No gene is listed for this step.

Further reactions:
- N-Acetylornithine => L-Ornithine. N-Acetylornithine + H2O <=> Acetate + L-Ornithine (R00669, EC 3.5.1.14). Catalysed by aminoacylase: ACY1 (120307654).
- L-Glutamate <=> Ammonia. L-Glutamate + NAD+ + H2O <=> 2-Oxoglutarate + Ammonia + NADH + H+ (R00243, EC 1.4.1.3). Catalysed by glutamate dehydrogenase (NAD(P)+): GLUD1 (120307993), 120314060.
- L-Glutamate <=> Ammonia. L-Glutamate + NADP+ + H2O <=> 2-Oxoglutarate + Ammonia + NADPH + H+ (R00248, EC 1.4.1.3). Catalysed by glutamate dehydrogenase (NAD(P)+): GLUD1, 120314060.
- L-Arginine <=> L-Citrulline. 2 L-Arginine + 4 Oxygen + 3 NADPH + 3 H+ <=> 2 Nitric oxide + 2 L-Citrulline + 3 NADP+ + 4 H2O (R00557, EC 1.14.13.39). Catalysed by nitric-oxide synthase, brain: NOS1 (120303216); nitric-oxide synthase, inducible: NOS2 (120307132); nitric-oxide synthase, endothelial: NOS3 (120320267).
- L-Glutamine => Ammonia. L-Glutamine + H2O <=> L-Glutamate + Ammonia (R00256, EC 3.5.1.2, 6.3.5.5). Catalysed by glutaminase: GLS2 (120305460), GLS (120298333); carbamoyl-phosphate synthase / aspartate carbamoyltransferase / dihydroorotase: CAD.
- 2-Oxoglutarate => L-Glutamate. L-Alanine + 2-Oxoglutarate <=> Pyruvate + L-Glutamate (R00258, EC 2.6.1.2). Catalysed by alanine transaminase: GPT2 (120312140), GPT (120302153).
- 2-Oxoglutarate => L-Glutamate. L-Aspartate + 2-Oxoglutarate <=> Oxaloacetate + L-Glutamate (R00355, EC 2.6.1.1). Catalysed by aspartate aminotransferase, cytoplasmic: GOT1 (120314182), GOT1L1 (120303433); aspartate aminotransferase, mitochondrial: GOT2 (120312629).

Compounds on the reference map, across all species:
CO2; Ammonia; L-Glutamate; 2-Oxoglutarate; L-Aspartate; L-Arginine; L-Glutamine; L-Ornithine; Urea; Fumarate; Carbamoyl phosphate; L-Citrulline; N-Acetylornithine; N-Acetyl-L-glutamate; Urea-1-carboxylate; N-Acetyl-L-glutamate 5-semialdehyde; N-(L-Arginino)succinate; N-Acetyl-L-glutamate 5-phosphate; N-Acetyl-L-citrulline; LysW-L-glutamate; LysW-L-glutamyl 5-phosphate; LysW-L-glutamate 5-semialdehyde; LysW-L-ornithine

Modules complete in this genome:
- Urea cycle (M00029)
- Arginine biosynthesis, ornithine => arginine (M00844)

Related pathways:
- Citrate cycle (TCA cycle); Pyrimidine metabolism; Alanine, aspartate and glutamate metabolism; Arginine and proline metabolism; D-Amino acid metabolism; Nitrogen metabolism
